Organism: Alkalihalophilus marmarensis DSM 21297. Proteins placed by automatic annotation (unreviewed entries).

Sub-pathway: 7,8-dihydroneopterin triphosphate from GTP
Step 1 of 1: GTP cyclohydrolase I (EC 3.5.4.16). Genes: folE2 (A33I_06040, U6SRX4)
  GTP + H2O = 7,8-dihydroneopterin 3'-triphosphate + formate + H(+) [RHEA:17473]

Pathway: 7,8-dihydroneopterin triphosphate biosynthesis (cofactor biosynthesis) in Alkalihalophilus marmarensis DSM 21297.
